EMBL GEMs Glaciecola nitratireducens FR1064: Glutamate metabolism
Organism: Glaciecola nitratireducens FR1064
6 reactions and 8 genes.
The model file names no subsystems; reactions are grouped by the subsystem or pathway that their identifiers have in BiGG, VMH, KEGG or MetaCyc, so a group may be only a fragment of its pathway.

1. Glutaminase (GLUNpp), EC 6.3.5.5
   L-Glutamine + H2O → L-Glutamate + Ammonium  (periplasm)
   Genes: WP_014109073.1

2. Glutamine synthetase (GLNS), EC 6.3.1.2
   ATP + L-Glutamate + Ammonium → ADP + L-Glutamine + H+ + Phosphate  (cytosol)
   Genes: WP_014107615.1

3. Glutaminase (GLUN), EC 6.3.5.5
   L-Glutamine + H2O → L-Glutamate + Ammonium  (cytosol)
   Genes: WP_014107278.1 or WP_014108936.1

4. Glutamate dehydrogenase  NAD (GLUDxi), EC 1.4.1.4
   L-Glutamate + H2O + NAD+ → 2-Oxoglutarate + H+ + NADH + Ammonium  (cytosol)
   Genes: WP_014108864.1 or WP_014110492.1

5. Glutamate dehydrogenase (NADP) (GLUDy), EC 1.4.1.4
   L-Glutamate + H2O + NADP+ ⇌ 2-Oxoglutarate + H+ + NADPH + Ammonium  (cytosol)
   Genes: WP_014110492.1

6. Glutamate synthase (NADPH) (GLUSy), EC 1.4.1.13
   2-Oxoglutarate + L-Glutamine + H+ + NADPH → 2 L-Glutamate + NADP+  (cytosol)
   Genes: WP_014107889.1 and WP_014107890.1